Pathway: Exopolysaccharide biosynthesis - Leuconostoc pseudomesenteroides
KEGG pathway lpse00543
Organism: Leuconostoc pseudomesenteroides (Prokaryotes > Bacteria > Bacilli > Leuconostoc)
Projected from a reference pathway through KEGG orthologs, so not all of it need apply to this organism.
Class: Metabolism > Glycan biosynthesis and metabolism

Genes
  FGL85_07770: glycosyltransferase [K11936; EC 2.4.1.-]
  FGL85_05935: glycosyltransferase [K11936; EC 2.4.1.-]
  FGL85_00205: glycosyltransferase [K11936; EC 2.4.1.-]
